# Phosphatidylinositol signaling system - Ochotona princeps (American pika)
KEGG pathway opi04070
Organism: Ochotona princeps (American pika) (Eukaryotes > Animals > Mammals > Lagomorpha)
Projected from a reference pathway through KEGG orthologs, so not all of it need apply to this organism.
Class: Environmental Information Processing > Signal transduction

## Reactions
- 1D-myo-Inositol 3-phosphate => myo-Inositol. 1D-myo-Inositol 3-phosphate + H2O <=> myo-Inositol + Orthophosphate (R01187, EC 3.1.3.25). Catalysed by myo-inositol-1(or 4)-monophosphatase: IMPA1 (101524101), IMPA2 (101523749).
- myo-Inositol + CDP-diacylglycerol => 1-Phosphatidyl-D-myo-inositol. CDP-diacylglycerol + myo-Inositol <=> CMP + 1-Phosphatidyl-D-myo-inositol (R01802, EC 2.7.8.11). Catalysed by CDP-diacylglycerol--inositol 3-phosphatidyltransferase: CDIPT (101535112).
- 1-Phosphatidyl-D-myo-inositol => 1,2-Diacyl-sn-glycerol + Inositol 1-phosphate. 1-Phosphatidyl-D-myo-inositol + H2O <=> Inositol 1-phosphate + 1,2-Diacyl-sn-glycerol (R03332, EC 3.1.4.11). Catalysed by phosphatidylinositol phospholipase C, gamma-1: PLCG1 (101520175); phosphatidylinositol phospholipase C, delta: PLCD4 (101531222), PLCD1 (101526576), PLCD3 (101516704); phosphatidylinositol phospholipase C, beta: PLCB1 (101524349), PLCB4 (101524739), PLCB2 (101529337), PLCB3 (101520538); phosphatidylinositol phospholipase C, gamma-2: PLCG2 (101526399); phosphatidylinositol phospholipase C, epsilon: PLCE1 (101521854); phosphatidylinositol phospholipase C, zeta: PLCZ1 (101522237).
- Inositol 1-phosphate => myo-Inositol. Inositol 1-phosphate + H2O <=> myo-Inositol + Orthophosphate (R01185, EC 3.1.3.25). Catalysed by myo-inositol-1(or 4)-monophosphatase: IMPA1, IMPA2.
- 1,2-Diacyl-sn-glycerol => Phosphatidate. ATP + 1,2-Diacyl-sn-glycerol <=> ADP + Phosphatidate (R02240, EC 2.7.1.107). Catalysed by diacylglycerol kinase (ATP): DGKI (101516214), DGKB (101528388), DGKG (101532708), DGKD (101516062), DGKH (101531701), DGKZ (101531344), DGKE (101534011), DGKQ (101527283), DGKA (101534969), DGKK (101521484).
- Phosphatidate => CDP-diacylglycerol. CTP + Phosphatidate <=> Diphosphate + CDP-diacylglycerol (R01799, EC 2.7.7.41). Catalysed by phosphatidate cytidylyltransferase: CDS1 (101523540), CDS2 (101522240).
- 1-Phosphatidyl-D-myo-inositol => 1-Phosphatidyl-1D-myo-inositol 4-phosphate. ATP + 1-Phosphatidyl-D-myo-inositol <=> ADP + 1-Phosphatidyl-1D-myo-inositol 4-phosphate (R03361, EC 2.7.1.67). Catalysed by phosphatidylinositol 4-kinase A: PI4KA (101536777); phosphatidylinositol 4-kinase type 2: PI4K2B (101526864), PI4K2A (101516974); phosphatidylinositol 4-kinase B: PI4KB (101530207).
- 1-Phosphatidyl-1D-myo-inositol 4-phosphate => 1-Phosphatidyl-D-myo-inositol 4,5-bisphosphate. ATP + 1-Phosphatidyl-1D-myo-inositol 4-phosphate <=> ADP + 1-Phosphatidyl-D-myo-inositol 4,5-bisphosphate (R03469, EC 2.7.1.68). Catalysed by 1-phosphatidylinositol-4-phosphate 5-kinase: PIP5K1A (101533422), PIP5K1B (101527580), PIP5K1C (101524273).
- 1-Phosphatidyl-D-myo-inositol 4,5-bisphosphate => D-myo-Inositol 1,4,5-trisphosphate + 1,2-Diacyl-sn-glycerol. 1-Phosphatidyl-D-myo-inositol 4,5-bisphosphate + H2O <=> D-myo-Inositol 1,4,5-trisphosphate + 1,2-Diacyl-sn-glycerol (R03435, EC 3.1.4.11). Catalysed by phosphatidylinositol phospholipase C, gamma-1: PLCG1; phosphatidylinositol phospholipase C, delta: PLCD4, PLCD1, PLCD3; phosphatidylinositol phospholipase C, beta: PLCB1, PLCB4, PLCB2, PLCB3; phosphatidylinositol phospholipase C, gamma-2: PLCG2; phosphatidylinositol phospholipase C, epsilon: PLCE1; phosphatidylinositol phospholipase C, zeta: PLCZ1.
- D-myo-Inositol 1,4,5-trisphosphate => 1D-myo-Inositol 1,4-bisphosphate. D-myo-Inositol 1,4,5-trisphosphate + H2O <=> 1D-myo-Inositol 1,4-bisphosphate + Orthophosphate (R03394, EC 3.1.3.56). Catalysed by inositol polyphosphate 5-phosphatase INPP5A: INPP5A (101535675).
- 1D-myo-Inositol 1,4-bisphosphate => myo-Inositol 4-phosphate. 1D-myo-Inositol 1,3,4-trisphosphate + H2O <=> D-myo-Inositol 3,4-bisphosphate + Orthophosphate (R03427, EC 3.1.3.57). Catalysed by inositol polyphosphate 1-phosphatase: INPP1 (101526202).
- myo-Inositol 4-phosphate => myo-Inositol. myo-Inositol 4-phosphate + H2O <=> myo-Inositol + Orthophosphate (R01186, EC 3.1.3.25). Catalysed by myo-inositol-1(or 4)-monophosphatase: IMPA1, IMPA2.
- D-myo-Inositol 1,4,5-trisphosphate => 1D-myo-Inositol 1,3,4,5-tetrakisphosphate. ATP + D-myo-Inositol 1,4,5-trisphosphate <=> ADP + 1D-myo-Inositol 1,3,4,5-tetrakisphosphate (R03433, EC 2.7.1.127). Catalysed by 1D-myo-inositol-triphosphate 3-kinase: ITPKC (101532338), ITPKA (101536719), ITPKB (101528115).
- 1D-myo-Inositol 1,3,4,5-tetrakisphosphate => 1D-myo-Inositol 1,3,4-trisphosphate. 1D-myo-Inositol 1,3,4,5-tetrakisphosphate + H2O <=> 1D-myo-Inositol 1,3,4-trisphosphate + Orthophosphate (R03430, EC 3.1.3.56). Catalysed by inositol polyphosphate 5-phosphatase INPP5A: INPP5A.
- 1D-myo-Inositol 1,3,4-trisphosphate => D-myo-Inositol 3,4-bisphosphate. 1D-myo-Inositol 1,4-bisphosphate + H2O <=> myo-Inositol 4-phosphate + Orthophosphate (R03393, EC 3.1.3.57). Catalysed by inositol polyphosphate 1-phosphatase: INPP1.
- 1D-myo-Inositol 1,3,4-trisphosphate => 1D-myo-Inositol 1,3,4,6-tetrakisphosphate. ATP + 1D-myo-Inositol 1,3,4-trisphosphate <=> ADP + 1D-myo-Inositol 1,3,4,6-tetrakisphosphate (R03429, EC 2.7.1.159). Catalysed by inositol-1,3,4-trisphosphate 5/6-kinase / inositol-tetrakisphosphate 1-kinase: ITPK1 (101533405).
- 1D-myo-Inositol 1,3,4,6-tetrakisphosphate => 1D-myo-Inositol 1,3,4,5,6-pentakisphosphate. ATP + 1D-myo-Inositol 1,3,4,6-tetrakisphosphate <=> ADP + 1D-myo-Inositol 1,3,4,5,6-pentakisphosphate (R03478, EC 2.7.1.140). Catalysed by inositol-polyphosphate multikinase: IPMK (101527456).
- 1D-myo-Inositol 1,3,4,5,6-pentakisphosphate => Phytic acid. Phytic acid + ADP <=> 1D-myo-Inositol 1,3,4,5,6-pentakisphosphate + ATP (R05202, EC 2.7.1.158). Catalysed by inositol-pentakisphosphate 2-kinase: IPPK (101535005).
- Phytic acid => 1-Diphosinositol pentakisphosphate. ATP + Phytic acid <=> ADP + 1-Diphosinositol pentakisphosphate (R05799, EC 2.7.4.24). Catalysed by inositol-hexakisphosphate/diphosphoinositol-pentakisphosphate 1-kinase: PPIP5K2 (101526320), PPIP5K1 (101521284).
- 1-Diphosinositol pentakisphosphate => 1D-myo-Inositol 1,5-bis(diphosphate) 2,3,4,6-tetrakisphosphate. ATP + 1-Diphosinositol pentakisphosphate <=> ADP + 1D-myo-Inositol 1,5-bis(diphosphate) 2,3,4,6-tetrakisphosphate (R10548, EC 2.7.4.21). Catalysed by inositol-hexakisphosphate 5-kinase: IP6K3 (101518315), IP6K2 (101521134), IP6K1 (101527878).
- Phytic acid => 5-PP-InsP5. ATP + Phytic acid <=> ADP + 5-PP-InsP5 (R09087, EC 2.7.4.21). Catalysed by inositol-hexakisphosphate 5-kinase: IP6K3, IP6K2, IP6K1.
- 5-PP-InsP5 => 1D-myo-Inositol 1,5-bis(diphosphate) 2,3,4,6-tetrakisphosphate. ATP + 5-PP-InsP5 <=> ADP + 1D-myo-Inositol 1,5-bis(diphosphate) 2,3,4,6-tetrakisphosphate (R08964, EC 2.7.4.24). Catalysed by inositol-hexakisphosphate/diphosphoinositol-pentakisphosphate 1-kinase: PPIP5K2, PPIP5K1.
- 1D-myo-Inositol 1,3,4-trisphosphate => D-myo-Inositol 1,3-bisphosphate. 1D-myo-Inositol 1,3,4-trisphosphate + H2O <=> D-myo-Inositol 1,3-bisphosphate + Orthophosphate (R10950, EC 3.1.3.66). Catalysed by inositol polyphosphate-4-phosphatase: INPP4A (101534162), INPP4B (101523532).
- D-myo-Inositol 1,3-bisphosphate => Inositol 1-phosphate. D-myo-Inositol 1,3-bisphosphate + H2O <=> Inositol 1-phosphate + Orthophosphate (R03330, EC 3.1.3.64). Catalysed by myotubularin: MTM1 (101521769).
- 1D-myo-Inositol 1,3,4,5-tetrakisphosphate => 1D-myo-Inositol 1,3,4,5,6-pentakisphosphate. ATP + 1D-myo-Inositol 1,3,4,5-tetrakisphosphate <=> ADP + 1D-myo-Inositol 1,3,4,5,6-pentakisphosphate (R10953, EC 2.7.1.151). Catalysed by inositol-polyphosphate multikinase: IPMK.
- D-myo-Inositol 1,4,5-trisphosphate => 1D-myo-Inositol 1,4,5,6-tetrakisphosphate. ATP + D-myo-Inositol 1,4,5-trisphosphate <=> ADP + 1D-myo-Inositol 1,4,5,6-tetrakisphosphate (R05800, EC 2.7.1.151). Catalysed by inositol-polyphosphate multikinase: IPMK.
- 1D-myo-Inositol 1,4,5,6-tetrakisphosphate => 1D-myo-Inositol 1,3,4,5,6-pentakisphosphate. ATP + 1D-myo-Inositol 1,4,5,6-tetrakisphosphate <=> ADP + 1D-myo-Inositol 1,3,4,5,6-pentakisphosphate (R05801, EC 2.7.1.151). Catalysed by inositol-polyphosphate multikinase: IPMK.
- 1-Phosphatidyl-D-myo-inositol 4,5-bisphosphate => 1-Phosphatidyl-1D-myo-inositol 4-phosphate. 1-Phosphatidyl-D-myo-inositol 4,5-bisphosphate + H2O <=> 1-Phosphatidyl-1D-myo-inositol 4-phosphate + Orthophosphate (R04404, EC 3.1.3.36). Catalysed by inositol polyphosphate 5-phosphatase INPP5B/F: OCRL (101534385), INPP5B (101536524); synaptojanin: SYNJ2 (101535800), SYNJ1 (101533342).
- 1-Phosphatidyl-1D-myo-inositol 4-phosphate => 1-Phosphatidyl-1D-myo-inositol 3,4-bisphosphate. ATP + 1-Phosphatidyl-1D-myo-inositol 4-phosphate <=> ADP + 1-Phosphatidyl-1D-myo-inositol 3,4-bisphosphate (R05795, EC 2.7.1.154). Catalysed by phosphatidylinositol-4-phosphate 3-kinase: PIK3C2G (101521983), PIK3C2A (101519066), PIK3C2B (101531063); phosphoinositide-3-kinase regulatory subunit alpha/beta/delta: PIK3R2 (101532354), PIK3R1 (101517982), PIK3R3 (101528030).
- 1-Phosphatidyl-1D-myo-inositol 3,4-bisphosphate => 1-Phosphatidyl-1D-myo-inositol 3-phosphate. D-myo-Inositol 3,4-bisphosphate + H2O <=> 1D-myo-Inositol 3-phosphate + Orthophosphate (R04372, EC 3.1.3.66). Catalysed by inositol polyphosphate-4-phosphatase: INPP4A, INPP4B.
- 1-Phosphatidyl-1D-myo-inositol 3-phosphate => 1-Phosphatidyl-D-myo-inositol. 1-Phosphatidyl-1D-myo-inositol 3-phosphate + H2O <=> 1-Phosphatidyl-D-myo-inositol + Orthophosphate (R03363, EC 3.1.3.64, 3.1.3.67). Catalysed by myotubularin: MTM1; phosphatidylinositol-3,4,5-trisphosphate 3-phosphatase and dual-specificity protein phosphatase PTEN: PTEN (101529935).
- 1-Phosphatidyl-D-myo-inositol => 1-Phosphatidyl-1D-myo-inositol 3-phosphate. ATP + 1-Phosphatidyl-D-myo-inositol <=> ADP + 1-Phosphatidyl-1D-myo-inositol 3-phosphate (R03362, EC 2.7.1.137, 2.7.1.154). Catalysed by phosphatidylinositol 3-kinase: PIK3C3 (101532025); phosphatidylinositol-4-phosphate 3-kinase: PIK3C2G, PIK3C2A, PIK3C2B; phosphoinositide-3-kinase regulatory subunit alpha/beta/delta: PIK3R2, PIK3R1, PIK3R3.
- 1-Phosphatidyl-1D-myo-inositol 3-phosphate => 1-Phosphatidyl-1D-myo-inositol 3,5-bisphosphate. ATP + 1-Phosphatidyl-1D-myo-inositol 3-phosphate <=> ADP + 1-Phosphatidyl-1D-myo-inositol 3,5-bisphosphate (R05802, EC 2.7.1.150). Catalysed by 1-phosphatidylinositol-3-phosphate 5-kinase: PIKFYVE (101530658).
- 1-Phosphatidyl-1D-myo-inositol 3,5-bisphosphate => 1-Phosphatidyl-1D-myo-inositol 5-phosphate. 1-Phosphatidyl-1D-myo-inositol 3,5-bisphosphate + H2O <=> 1-Phosphatidyl-1D-myo-inositol 5-phosphate + Orthophosphate (R10928, EC 3.1.3.95). Catalysed by myotubularin: MTM1; myotubularin-related protein 1/2: MTMR1 (101521359), MTMR2 (101523035); myotubularin-related protein 3/4: MTMR4 (101519378), MTMR3 (101520276); myotubularin-related protein 6/7/8: MTMR7 (101534509), MTMR6 (101517116), MTMR8 (101520377); myotubularin-related protein 14: MTMR14 (101527201).
- 1-Phosphatidyl-1D-myo-inositol 5-phosphate => 1-Phosphatidyl-D-myo-inositol 4,5-bisphosphate. ATP + 1-Phosphatidyl-1D-myo-inositol 5-phosphate <=> ADP + 1-Phosphatidyl-D-myo-inositol 4,5-bisphosphate (R05803, EC 2.7.1.149). Catalysed by 1-phosphatidylinositol-5-phosphate 4-kinase: PIP4K2C (101526720), PIP4K2B (101522970), PIP4K2A (101518269).
- 1-Phosphatidyl-D-myo-inositol 4,5-bisphosphate => Phosphatidylinositol-3,4,5-trisphosphate. ATP + 1-Phosphatidyl-D-myo-inositol 4,5-bisphosphate <=> ADP + Phosphatidylinositol-3,4,5-trisphosphate (R04545, EC 2.7.1.153). Catalysed by phosphatidylinositol-4,5-bisphosphate 3-kinase catalytic subunit alpha/beta/delta: PIK3CA (101519449), PIK3CD (101533851), PIK3CB (101533024); phosphoinositide-3-kinase regulatory subunit alpha/beta/delta: PIK3R2, PIK3R1, PIK3R3.
- Phosphatidylinositol-3,4,5-trisphosphate => 1-Phosphatidyl-D-myo-inositol 4,5-bisphosphate. Phosphatidylinositol-3,4,5-trisphosphate + H2O <=> 1-Phosphatidyl-D-myo-inositol 4,5-bisphosphate + Orthophosphate (R04513, EC 3.1.3.67). Catalysed by phosphatidylinositol-3,4,5-trisphosphate 3-phosphatase and dual-specificity protein phosphatase PTEN: PTEN.
- 1-Phosphatidyl-D-myo-inositol 4,5-bisphosphate => 1-Phosphatidyl-1D-myo-inositol 5-phosphate. 1-Phosphatidyl-D-myo-inositol 4,5-bisphosphate + H2O <=> 1-Phosphatidyl-1D-myo-inositol 5-phosphate + Orthophosphate (R08981, EC 3.1.3.78). Catalysed by phosphatidylinositol-4,5-bisphosphate 4-phosphatase: PIP4P1 (101529039), PIP4P2 (101523968).
- Phosphatidylinositol-3,4,5-trisphosphate => 1-Phosphatidyl-1D-myo-inositol 3,4-bisphosphate. Phosphatidylinositol-3,4,5-trisphosphate + H2O <=> 1-Phosphatidyl-1D-myo-inositol 3,4-bisphosphate + Orthophosphate (R09827, EC 3.1.3.36, 3.1.3.86). Catalysed by inositol polyphosphate 5-phosphatase INPP5B/F: OCRL, INPP5B; phosphatidylinositol-3,4,5-trisphosphate 5-phosphatase 1: INPP5D (101519968); phosphatidylinositol-3,4,5-trisphosphate 5-phosphatase 2: INPPL1 (101520594); synaptojanin: SYNJ2, SYNJ1.
- 1-Phosphatidyl-1D-myo-inositol 3,4-bisphosphate => 1-Phosphatidyl-1D-myo-inositol 4-phosphate. 1-Phosphatidyl-1D-myo-inositol 3,4-bisphosphate + H2O <=> 1-Phosphatidyl-1D-myo-inositol 4-phosphate + Orthophosphate (R06875, EC 3.1.3.64). Catalysed by myotubularin: MTM1.
- 1-Phosphatidyl-1D-myo-inositol 4-phosphate => 1,2-Diacyl-sn-glycerol + 1D-myo-Inositol 1,4-bisphosphate. 1-Phosphatidyl-1D-myo-inositol 4-phosphate + H2O <=> 1D-myo-Inositol 1,4-bisphosphate + 1,2-Diacyl-sn-glycerol (R10952, EC 3.1.4.11). Catalysed by phosphatidylinositol phospholipase C, gamma-1: PLCG1; phosphatidylinositol phospholipase C, delta: PLCD4, PLCD1, PLCD3; phosphatidylinositol phospholipase C, beta: PLCB1, PLCB4, PLCB2, PLCB3; phosphatidylinositol phospholipase C, gamma-2: PLCG2; phosphatidylinositol phospholipase C, epsilon: PLCE1; phosphatidylinositol phospholipase C, zeta: PLCZ1.
- 1-Phosphatidyl-1D-myo-inositol 4-phosphate => 1-Phosphatidyl-D-myo-inositol. 1-Phosphatidyl-1D-myo-inositol 4-phosphate + H2O <=> 1-Phosphatidyl-D-myo-inositol + Orthophosphate (R11680, EC 3.1.3.-). Catalysed by phosphatidylinositol 4-phosphatase: SACM1L (101532273); phosphatidylinositol 4-phosphatase: INPP5F (101523415).
- 1-Phosphatidyl-D-myo-inositol => 1-Phosphatidyl-1D-myo-inositol 5-phosphate. ATP + 1-Phosphatidyl-D-myo-inositol <=> ADP + 1-Phosphatidyl-1D-myo-inositol 5-phosphate (R10951, EC 2.7.1.150). Catalysed by 1-phosphatidylinositol-3-phosphate 5-kinase: PIKFYVE.

## Other genes on the map
- BPNT2 (101529428): Golgi-resident adenosine 3',5'-bisphosphate 3'-phosphatase [K15759; EC 3.1.3.7]
- ITPR1 (101524859): inositol 1,4,5-trisphosphate receptor type 1 [K04958]
- ITPR2 (101526097): inositol 1,4,5-trisphosphate receptor type 2 [K04959]
- ITPR3 (101516441): inositol 1,4,5-trisphosphate receptor type 3 isoform X2 [K04960]
- PRKCA (101523549): protein kinase C alpha type [K02677; EC 2.7.11.13]
- PRKCB (101523439): protein kinase C beta type isoform X1 [K19662; EC 2.7.11.13]
- PRKCG (101534827): protein kinase C gamma type isoform X1 [K19663; EC 2.7.11.13]
- CALM2 (101522293): calmodulin-2 isoform X1 [K02183]
- CALM1 (101516106): calmodulin-1 isoform X1 [K02183]
- CALML4 (101519171): calmodulin-like protein 4 [K02183]
- CALML5 (101529054): calmodulin-like protein 5 [K02183]
- CALML3 (101529298): calmodulin-like protein 3 [K02183]
- CALM3 (101516467): calmodulin-3 [K02183]

## Compounds on the reference map, across all species
Calcium cation; myo-Inositol; CDP-diacylglycerol; Phosphatidate; 1,2-Diacyl-sn-glycerol; Inositol 1-phosphate; 1-Phosphatidyl-D-myo-inositol; Phytic acid; 1D-myo-Inositol 1,4-bisphosphate; 1D-myo-Inositol 1,3,4-trisphosphate; D-myo-Inositol 1,4,5-trisphosphate; 1D-myo-Inositol 1,3,4,5-tetrakisphosphate; 1-Phosphatidyl-1D-myo-inositol 4-phosphate; 1D-myo-Inositol 1,3,4,5,6-pentakisphosphate; myo-Inositol 4-phosphate; 1D-myo-Inositol 3-phosphate; D-myo-Inositol 1,3-bisphosphate; D-myo-Inositol 3,4-bisphosphate; 1D-myo-Inositol 1,3,4,6-tetrakisphosphate; 1-Phosphatidyl-1D-myo-inositol 3-phosphate; 1-Phosphatidyl-D-myo-inositol 4,5-bisphosphate; Phosphatidylinositol-3,4,5-trisphosphate; 1-Diphosinositol pentakisphosphate; 5-PP-InsP5; 1-Phosphatidyl-1D-myo-inositol 3,4-bisphosphate; 1D-myo-Inositol 1,4,5,6-tetrakisphosphate; 1-Phosphatidyl-1D-myo-inositol 3,5-bisphosphate; 1-Phosphatidyl-1D-myo-inositol 5-phosphate; 1D-myo-Inositol 1,5-bis(diphosphate) 2,3,4,6-tetrakisphosphate

## Related pathways
- Calcium signaling pathway; Endocytosis; PI3K-Akt signaling pathway; Focal adhesion
